ADP-L-glycero-beta-D-manno-heptose biosynthesis in Humidesulfovibrio mexicanus

Class: Nucleotide-sugar biosynthesis. Proteins placed by automatic annotation (unreviewed entries).

Sub-pathway: ADP-L-glycero-beta-D-manno-heptose from D-glycero-beta-D-manno-heptose 7-phosphate
Step 4 of 4: ADP-glyceromanno-heptose 6-epimerase (EC 5.1.3.20). Genes: hldD (SAMN04488503_2306, A0A239AZ87)
  ADP-D-glycero-beta-D-manno-heptose = ADP-L-glycero-beta-D-manno-heptose [RHEA:17577]
